MapMan bin: Amino acid metabolism > biosynthesis > aspartate family > aspartate-derived amino acids > methionine > transsulfuration pathway > cystathionine beta-lyase
Species: Calamus simplicifolius
Database: MapMan bin assignment (PLAZA 5.0)
Identifier: 4.1.2.2.6.1.2
Parent bin: Amino acid metabolism > biosynthesis > aspartate family > aspartate-derived amino acids > methionine > transsulfuration pathway

Genes assigned to this bin (1):
- CALSI_Maker00051224
